Organism: Daucus carota
Source: MapMan bin assignment (PLAZA 5.0)

Transsulfuration pathway (3):
DCAR_020551, DCAR_013636, DCAR_025856

L-homocysteine S-methyltransferase activities (4):
DCAR_009082, DCAR_012288, DCAR_013479, DCAR_020659

S-methylmethionine cycle (4):
DCAR_001729 DCAR_002712 DCAR_023660 DCAR_030677

Salvage pathway (12):
DCAR_030685, DCAR_013024, DCAR_002369, DCAR_024760, DCAR_028937, DCAR_002370, DCAR_001652, DCAR_024757, DCAR_021982, DCAR_031912, DCAR_003693, DCAR_020992

MapMan bin: Amino acid metabolism > biosynthesis > aspartate family > aspartate-derived amino acids > methionine
Identifier: 4.1.2.2.6
Parent bin: Amino acid metabolism > biosynthesis > aspartate family > aspartate-derived amino acids
Child terms with annotated genes: Amino acid metabolism > biosynthesis > aspartate family > aspartate-derived amino acids > methionine > transsulfuration pathway (3); Amino acid metabolism > biosynthesis > aspartate family > aspartate-derived amino acids > methionine > L-homocysteine S-methyltransferase activities (4); Amino acid metabolism > biosynthesis > aspartate family > aspartate-derived amino acids > methionine > S-methylmethionine cycle (4); Amino acid metabolism > biosynthesis > aspartate family > aspartate-derived amino acids > methionine > salvage pathway (12)
